Organism: Poseidonocella sedimentorum. Proteins placed by automatic annotation (unreviewed entries).

Member: anhydro-N-acetylmuramic acid kinase (EC 2.7.1.170). Genes: anmK (SAMN04515673_103132, A0A1I6DFG1)
  1,6-anhydro-N-acetyl-beta-muramate + ATP + H2O = N-acetyl-D-muramate 6-phosphate + ADP + H(+) [RHEA:24952]

Pathway: peptidoglycan recycling (cell wall biogenesis) in Poseidonocella sedimentorum.
